7-cyano-7-deazaguanine biosynthesis in Methylovirgula ligni

Class: Purine metabolism. Proteins placed by automatic annotation (unreviewed entries).

Member: 6-carboxytetrahydropterin synthase (EC 4.1.2.50). Genes: DES32_2553 (A0A3D9Z5Q4)
  7,8-dihydroneopterin 3'-triphosphate + H2O = 6-carboxy-5,6,7,8-tetrahydropterin + triphosphate + acetaldehyde + 2 H(+) [RHEA:27966]
Member: 7-carboxy-7-deazaguanine synthase (EC 4.3.99.3). Genes: queE (DES32_2552, A0A3D9YWA6)
  6-carboxy-5,6,7,8-tetrahydropterin + H(+) = 7-carboxy-7-carbaguanine + NH4(+) [RHEA:27974]
Member: 7-cyano-7-deazaguanine synthase (EC 6.3.4.20). Genes: queC (DES32_0532, A0A3D9Z2C0)
  7-carboxy-7-carbaguanine + NH4(+) + 2 ATP = 7-cyano-7-carbaguanine + 2 AMP + 2 diphosphate + 2 H(+) [RHEA:27982]
